Organism: Oryza sativa Kitaake
Source: MapMan bin assignment (PLAZA 5.0)

Genes assigned to this bin (2):
- OsKitaake01g417900
- OsKitaake05g170600

MapMan bin: Nucleotide metabolism > deoxynucleotides > salvage pathway > multisubstrate deoxyribonucleoside kinase (TK2)
Identifier: 6.3.2.2
Parent bin: Nucleotide metabolism > deoxynucleotides > salvage pathway
